Organism: Physcomitrium patens
Source: MapMan bin assignment (PLAZA 5.0)

Subunit alpha (1):
LOC112276212

Subunit beta (2):
- LOC112272883 (phenylalanine--tRNA ligase beta subunit, cytoplasmic)
- LOC112274657 (phenylalanine--tRNA ligase beta subunit, cytoplasmic)

MapMan bin: Protein biosynthesis > aminoacyl-tRNA synthetase activities > phenylalanine-tRNA ligase heterodimer
Identifier: 17.2.16
Parent bin: Protein biosynthesis > aminoacyl-tRNA synthetase activities
Child terms with annotated genes: Protein biosynthesis > aminoacyl-tRNA synthetase activities > phenylalanine-tRNA ligase heterodimer > subunit alpha (1); Protein biosynthesis > aminoacyl-tRNA synthetase activities > phenylalanine-tRNA ligase heterodimer > subunit beta (2)
